# beta-Lactam resistance - Vibrio tarriae
KEGG pathway vti01501
Organism: Vibrio tarriae (Prokaryotes > Bacteria > other Gammaproteobacteria > Vibrio)
The steps and any description are KEGG's general ones. This genome's genes are matched to them by orthology.
Only part of this genome's gene assignments is listed here.
Class: Human Diseases > Drug resistance: antimicrobial

[Interactions and regulation (reference wiring, genes placed by orthology)]
- beta-Lactam antibiotics inhibits CEQ48_05840 [mrcA], mrdA and CEQ48_06995 [ftsI].
- beta-Lactam antibiotics indirectly activates oppB group (oppB, oppD, CEQ48_13300 [oppA], CEQ48_13290 [oppC], CEQ48_03345 [oppF], CEQ48_13280 [oppF]).
- oppB group indirectly activates CEQ48_05480 [nagZ]/CEQ48_15410 [nagZ].

[Genes]
- CEQ48_05480: glycosyl hydrolase family 3 [K01207; EC 3.2.1.52]
- CEQ48_15410: beta-N-acetylhexosaminidase [K01207; EC 3.2.1.52]
- CEQ48_06995: peptidoglycan glycosyltransferase FtsI [K03587; EC 3.4.16.4]
- CEQ48_05840: penicillin-sensitive transpeptidase [K05366; EC 2.4.99.28, 3.4.16.4]
- mrdA (CEQ48_14145): penicillin-binding protein 2 [K05515; EC 3.4.16.4]
- CEQ48_03345: oligopeptide transport system ATP-binding protein [K10823, K15583]
- CEQ48_13280: oligopeptide transport system ATP-binding protein [K10823]
- CEQ48_13300: oligopeptide transport system substrate-binding protein [K15580]
- oppB (CEQ48_13295): oligopeptide transporter permease [K15581]
- CEQ48_13290: oligopeptide transport system permease protein [K15582]
- oppD (CEQ48_13285): oligopeptide ABC transporter ATP-binding protein OppD [K15583]
